Phosphatidylethanolamine biosynthesis in Candidatus Vesicomyidisocius calyptogenae

Class: Phospholipid metabolism. Proteins placed by automatic annotation (unreviewed entries).

Sub-pathway: phosphatidylethanolamine from CDP-diacylglycerol
Step 2 of 2: phosphatidylserine decarboxylase (EC 4.1.1.65). Genes: psd (COSY_0330, A5CX69)
  a 1,2-diacyl-sn-glycero-3-phospho-L-serine + H(+) = a 1,2-diacyl-sn-glycero-3-phosphoethanolamine + CO2 [RHEA:20828]
